phospholipid desaturation

Organism: Camellia sinensis
Source: TeaCyc enzyme list, placed on PMN pathways by enzyme name (computationally predicted pathway/genome database)

Identifier: PWY-762
Synonyms: fatty acid desaturation; polyunsaturated phospholipid biosynthesis
Pathway class: Phospholipid Biosynthesis
Evidence in the reference record: experimental
References: PMID 10677432

Summary (from the reference record of this pathway):
Fatty acids constitute a major component of plant membranes in the form of glycerolipids, mainly phosphoglycerolipids and glycosylglycerolipids. The majority of them have C16 or C18 carbon chains and are attached to the sn-1 and sn-2 positions of the glycerol backbone. In Arabidopsis, the major fatty acids are C16:0, C16:1, C16:2, C16:3, C18:1, C18:2, and C18:3. Unsaturated fatty acids are significant to membrane functions such as photosynthesis and cold tolerance. C16:3 and C18:3 together make up more than 90% of the fatty acid content of monogalactosyldiacylglycerol (MGDG), a major glycosylglycerolipid of leaf chloroplast membranes. C18:1 is desaturated from C18:0 in the form of stearoyl-ACP (oleate biosynthesis I (plants)) and is subsequently incorporated into glycerolipids. The rest of the unsaturated fatty acids, C16:1, C16:2, C16:3, C18:2 and C18:3, on the other hand, are desaturated from C16:0 or C18:1 after C16:0 and C18:1 are incorporated into glycerolipids. These latter desaturation processes are catalyzed by membrane-bound fatty acid desaturases, and occur in chloroplasts and ER. Fatty acid desaturation is best studied in Arabidopsis using desaturase mutants. The desaturation of phosphatidylglycerol occurs in the chloroplast, and the desaturation of phosphatidylcholine occurs in the ER. Note that desaturation occurs on both sn-1 and sn-2 acyl chains, and that the order of the desaturation steps on one chain versus the other is not known. Here, all the possible steps are presented.

Reaction steps:
1. 1-oleoyl-2-oleoyl-phosphatidylcholine + dioxygen + 2 ferrocytochrome b5 + 2 H+ => 1-linoleoyl-2-oleoyl-phosphatidylcholine + 2 H2O + 2 ferricytochrome b5 (EC 1.14.19.22; RXN-8320)
   no enzyme is linked to this step in the database
2. 1-linoleoyl-2-oleoyl-phosphatidylcholine + dioxygen + 2 ferrocytochrome b5 + 2 H+ => 1-α-linolenoyl-2-oleoyl-phosphatidylcholine + 2 H2O + 2 ferricytochrome b5 (EC 1.14.19.25; RXN-8321)
   no enzyme is linked to this step in the database
3. 1-α-linolenoyl-2-oleoyl-phosphatidylcholine + dioxygen + 2 ferrocytochrome b5 + 2 H+ => 1-α-linolenoyl-2-linoleoyl-phosphatidylcholine + 2 H2O + 2 ferricytochrome b5 (EC 1.14.19.22; RXN-8330)
   no enzyme is linked to this step in the database
4. 1-oleoyl-2-oleoyl-phosphatidylcholine + dioxygen + 2 ferrocytochrome b5 + 2 H+ => 1-oleoyl-2-linoleoyl-phosphatidylcholine + 2 H2O + 2 ferricytochrome b5 (EC 1.14.19.22; RXN-8327)
   no enzyme is linked to this step in the database
5. 1-oleoyl-2-linoleoyl-phosphatidylcholine + dioxygen + 2 ferrocytochrome b5 + 2 H+ => 1-linoleoyl-2-linoleoyl-phosphatidylcholine + 2 H2O + 2 ferricytochrome b5 (EC 1.14.19.22; RXN-8322)
   no enzyme is linked to this step in the database
6. 1-linoleoyl-2-linoleoyl-phosphatidylcholine + dioxygen + 2 ferrocytochrome b5 + 2 H+ => 1-α-linolenoyl-2-linoleoyl-phosphatidylcholine + 2 H2O + 2 ferricytochrome b5 (EC 1.14.19.25; RXN-8323)
   no enzyme is linked to this step in the database
7. 1-α-linolenoyl-2-linoleoyl-phosphatidylcholine + dioxygen + 2 ferrocytochrome b5 + 2 H+ => 1-α-linolenoyl-2-α-linolenoyl-phosphatidylcholine + 2 H2O + 2 ferricytochrome b5 (EC 1.14.19.25; RXN-8331)
   no enzyme is linked to this step in the database
   follows step 3
8. 1-oleoyl-2-linoleoyl-phosphatidylcholine + dioxygen + 2 ferrocytochrome b5 + 2 H+ => 1-oleoyl-2-α-linolenoyl-phosphatidylcholine + 2 H2O + 2 ferricytochrome b5 (EC 1.14.19.25; RXN-8326)
   no enzyme is linked to this step in the database
   follows step 4
9. 1-oleoyl-2-α-linolenoyl-phosphatidylcholine + dioxygen + 2 ferrocytochrome b5 + 2 H+ => 1-linoleoyl-2-α-linolenoyl-phosphatidylcholine + 2 H2O + 2 ferricytochrome b5 (EC 1.14.19.22; RXN-8324)
   no enzyme is linked to this step in the database
10. 1-linoleoyl-2-oleoyl-phosphatidylcholine + dioxygen + 2 ferrocytochrome b5 + 2 H+ => 1-linoleoyl-2-linoleoyl-phosphatidylcholine + 2 H2O + 2 ferricytochrome b5 (EC 1.14.19.22; RXN-8328)
   no enzyme is linked to this step in the database
   follows step 1
11. 1-linoleoyl-2-linoleoyl-phosphatidylcholine + dioxygen + 2 ferrocytochrome b5 + 2 H+ => 1-linoleoyl-2-α-linolenoyl-phosphatidylcholine + 2 H2O + 2 ferricytochrome b5 (EC 1.14.19.25; RXN-8329)
   no enzyme is linked to this step in the database
   follows step 5
12. 1-linoleoyl-2-α-linolenoyl-phosphatidylcholine + dioxygen + 2 ferrocytochrome b5 + 2 H+ => 1-α-linolenoyl-2-α-linolenoyl-phosphatidylcholine + 2 H2O + 2 ferricytochrome b5 (EC 1.14.19.25; RXN-8325)
   no enzyme is linked to this step in the database
   follows step 9
13. 1-oleoyl-2-palmitoyl-phosphatidylglycerol + dioxygen + 2 reduced ferredoxin [iron-sulfur] cluster + 2 H+ => 1-linoleoyl-2-palmitoyl-phosphatidylglycerol + 2 H2O + 2 oxidized ferredoxin [iron-sulfur] cluster (EC 1.14.19.23; RXN-8316)
   enzyme: 1-18:1-2-16:0-phosphatidylglycerol desaturase, encoded by CSS0050113
14. 1-linoleoyl-2-palmitoyl-phosphatidylglycerol + dioxygen + 2 reduced ferredoxin [iron-sulfur] cluster + 2 H+ => 1-α-linolenoyl-2-palmitoyl-phosphatidylglycerol + 2 H2O + 2 oxidized ferredoxin [iron-sulfur] cluster (EC 1.14.19.35; RXN-8317)
   enzyme: 1-18:2-2-16:0-phosphatidylglycerol desaturase, encoded by CSS0050113
15. 1-α-linolenoyl-2-palmitoyl-phosphatidylglycerol + dioxygen + 2 reduced ferredoxin [iron-sulfur] cluster + 2 H+ => 1-α-linolenoyl-2-(3E)-hexadecenoyl-phosphatidylglycerol + 2 H2O + 2 oxidized ferredoxin [iron-sulfur] cluster (EC 1.14.19.43; RXN-8319)
   enzyme: 1-18:3-2-16:0-phosphatidylglycerol desaturase, encoded by CSS0050113
16. 1-oleoyl-2-palmitoyl-phosphatidylglycerol + dioxygen + 2 reduced ferredoxin [iron-sulfur] cluster + 2 H+ => 1-oleoyl-2-(3E)-hexadecenoyl-phosphatidylglycerol + 2 H2O + 2 oxidized ferredoxin [iron-sulfur] cluster (EC 1.14.19.43; RXN-1725)
   enzyme: 1-18:1-2-16:0-phosphatidylglycerol desaturase, encoded by CSS0050113
17. 1-oleoyl-2-(3E)-hexadecenoyl-phosphatidylglycerol + dioxygen + 2 reduced ferredoxin [iron-sulfur] cluster + 2 H+ => 1-linoleoyl-2-(3E)-hexadecenoyl-phosphatidylglycerol + 2 H2O + 2 oxidized ferredoxin [iron-sulfur] cluster (EC 1.14.19.23; RXN-1726)
   no enzyme is linked to this step in the database
18. 1-linoleoyl-2-palmitoyl-phosphatidylglycerol + dioxygen + 2 reduced ferredoxin [iron-sulfur] cluster + 2 H+ => 1-linoleoyl-2-(3E)-hexadecenoyl-phosphatidylglycerol + 2 H2O + 2 oxidized ferredoxin [iron-sulfur] cluster (EC 1.14.19.43; RXN-8318)
   enzyme: 1-18:2-2-16:0-phosphatidylglycerol desaturase, encoded by CSS0050113
   follows step 13
19. 1-linoleoyl-2-(3E)-hexadecenoyl-phosphatidylglycerol + dioxygen + 2 reduced ferredoxin [iron-sulfur] cluster + 2 H+ => 1-α-linolenoyl-2-(3E)-hexadecenoyl-phosphatidylglycerol + 2 H2O + 2 oxidized ferredoxin [iron-sulfur] cluster (EC 1.14.19.35; RXN-1727)
   no enzyme is linked to this step in the database
   follows step 17
20. 1-palmitoyl-2-oleoyl-phosphatidylcholine + dioxygen + 2 ferrocytochrome b5 + 2 H+ => 1-palmitoyl-2-linoleoyl-phosphatidylcholine + 2 H2O + 2 ferricytochrome b5 (EC 1.14.19.22; RXN-8360)
   no enzyme is linked to this step in the database
21. 1-palmitoyl-2-linoleoyl-phosphatidylcholine + dioxygen + 2 ferrocytochrome b5 + 2 H+ => 1-palmitoyl-2-α-linolenoyl-phosphatidylcholine + 2 H2O + 2 ferricytochrome b5 (EC 1.14.19.25; RXN-8361)
   no enzyme is linked to this step in the database

Genes (1): CSS0050113
